Protein lipoylation via exogenous pathway in Exserohilum turcica Et28A

Class: Protein modification. Proteins placed by automatic annotation (unreviewed entries).

Other members. Genes: SETTUDRAFT_84775 (R0KTM8)
